Nop56
Organism: Rattus norvegicus (translated from human by orthology)
Identifier: F7FCF9

Regulation collected from pathway and interaction resources:
- Bmpr2 acts on Nop56 [HPRD, PhosphoPoint; PMID 15188402]
- Myc (Myc proto-oncogene protein) induces transcription of Nop56 [ARACNe-GTEx, ENCODE-proximal, TFactS, DoRothEA confidence A; PMID 11983916]